A KEGG organism pathway
Organism: Pongo pygmaeus (Bornean orangutan) (Eukaryotes > Animals > Mammals > Primates)
Projected from a reference pathway through KEGG orthologs, so not all of it need apply to this organism.

Interactions and regulation (reference wiring, genes placed by orthology):
* CDKN2A inhibits MDM2.
* MDM2 inhibits TP53.
* TP53 induces expression of BAX, BAK1/129011548 [BAK], PMAIP1 and BBC3 (this link is lost in the disease state).
* FADD activates CASP8.
* CASP8 activates CASP3 and BID.
* CASP8 activates ATM and TP53 by phosphorylation.
* ATM activates TP53 by phosphorylation.
* ERBB2 activates PIK3CD group (PIK3CD, PIK3CB, PIK3CA, PIK3R2, PIK3R1, PIK3R3).
* ERBB2 indirectly activates MAPK3/MAPK1.
* PIK3CD group activates PDPK1/129015998 [PDPK1].
* PDPK1/129015998 [PDPK1] activates AKT1/AKT2/AKT3.
* AKT1/AKT2/AKT3 activates CDKN1A by phosphorylation.
* AKT1/AKT2/AKT3 inhibits BAD and CASP9 by phosphorylation.
* AKT1/AKT2/AKT3 indirectly activates BIRC3 group (BIRC3, BIRC2, XIAP, BIRC5).
* BIRC3 group inhibits CASP3 and CASP9.
* CASP9 activates CASP3.
* CDKN1A inhibits CASP3 and MAP3K5.
* BAD inhibits BCL2L1 and BCL2.
* BCL2 inhibits BAX and BAK1/129011548 [BAK].
* BCL2L1 inhibits BAX and BAK1/129011548 [BAK].
* MAPK3/MAPK1 inhibits BAD by phosphorylation.
* CYCS group (CYCS, 129007456 [CYC], 129011544 [CYC], 129011861 [CYC], 129011906 [CYC], 129015902 [CYC], 129024929 [CYC], 129029732 [CYC], 129031577 [CYC], 129041719 [CYC], 129042709 [CYC], 129042841 [CYC], 129042854 [CYC]) binds APAF1.
* The complex of APAF1 + CYCS group activates CASP9.
* PMAIP1 inhibits BCL2L1 and BCL2.
* BBC3 inhibits BCL2L1 and BCL2.

Genes:
* GSTO2 (129006366): (RefSeq) glutathione S-transferase omega-2 [K00799; EC 2.5.1.18]
* GSTO1 (129006367): (RefSeq) glutathione S-transferase omega-1 isoform X2 [K00799; EC 2.5.1.18]
* MGST1 (129010647): (RefSeq) microsomal glutathione S-transferase 1 isoform X1 [K00799; EC 2.5.1.18]
* MGST3 (129012761): (RefSeq) glutathione S-transferase 3, mitochondrial isoform X2 [K00799; EC 2.5.1.18]
* 129022959: glutathione S-transferase theta-4 isoform X1 [K00799; EC 2.5.1.18]
* 129022960: glutathione S-transferase theta-4-like isoform X1 [K00799; EC 2.5.1.18]
* 129022961: glutathione S-transferase theta-1 isoform X1 [K00799; EC 2.5.1.18]
* 129022970: glutathione S-transferase theta-2B [K00799; EC 2.5.1.18]
* 129022971: LOW QUALITY PROTEIN: glutathione S-transferase theta-2B-like [K00799; EC 2.5.1.18]
* 129023142: glutathione S-transferase theta-4-like [K00799; EC 2.5.1.18]
* 129024124: glutathione S-transferase Mu 1 isoform X1 [K00799; EC 2.5.1.18]
* GSTM2 (129024415): (RefSeq) LOW QUALITY PROTEIN: glutathione S-transferase Mu 2 [K00799; EC 2.5.1.18]
* GSTM4 (129024480): (RefSeq) glutathione S-transferase Mu 4 [K00799; EC 2.5.1.18]
* GSTM3 (129030271): (RefSeq) glutathione S-transferase Mu 3 [K00799; EC 2.5.1.18]
* 129030288: glutathione S-transferase Mu 5 [K00799; EC 2.5.1.18]
* 129033978: glutathione S-transferase omega-1-like isoform X1 [K00799; EC 2.5.1.18]
* MGST2 (129034743): (RefSeq) microsomal glutathione S-transferase 2 isoform X2 [K00799; EC 2.5.1.18]
* 129038374: glutathione S-transferase A5 isoform X1 [K00799; EC 2.5.1.18]
* 129038562: glutathione S-transferase A1-like [K00799; EC 2.5.1.18]
* 129038789: glutathione S-transferase A2 isoform X1 [K00799; EC 2.5.1.18]
* 129038800: glutathione S-transferase A4 [K00799; EC 2.5.1.18]
* 129038803: glutathione S-transferase Mu 2-like [K00799; EC 2.5.1.18]
* 129038944: glutathione S-transferase-like [K00799; EC 2.5.1.18]
* 129038957: glutathione S-transferase A3 isoform X1 [K00799; EC 2.5.1.18]
* 129039050: glutathione S-transferase A5-like [K00799; EC 2.5.1.18]
* 129039051: glutathione S-transferase A1-like [K00799; EC 2.5.1.18]
* 129039292: glutathione S-transferase A1 [K00799; EC 2.5.1.18]
* PIK3CD (129008277): (RefSeq) phosphatidylinositol 4,5-bisphosphate 3-kinase catalytic subunit delta isoform isoform X1 [K00922; EC 2.7.1.153]
* PIK3CB (129033450): (RefSeq) phosphatidylinositol 4,5-bisphosphate 3-kinase catalytic subunit beta isoform isoform X1 [K00922; EC 2.7.1.153]
* PIK3CA (129034089): (RefSeq) phosphatidylinositol 4,5-bisphosphate 3-kinase catalytic subunit alpha isoform [K00922; EC 2.7.1.153]
* APAF1 (129009406): apoptotic protease-activating factor [K02084]
* BAD (129008804): Bcl-2-antagonist of cell death [K02158]
* BAX (129020237): (RefSeq) apoptosis regulator BAX isoform X2 [K02159]
* BCL2 (129018687): (RefSeq) apoptosis regulator Bcl-2 [K02161]
* CASP3 (129034663): (RefSeq) caspase-3 [K02187; EC 3.4.22.56]
* REV3L (129038804): DNA polymerase zeta catalytic subunit isoform X2 [K02350; EC 2.7.7.7]
* FADD (129008452): FAS-associated death domain protein [K02373]
* PIK3R2 (129020276): phosphoinositide-3-kinase regulatory subunit alpha/beta/delta [K02649]
* PIK3R1 (129036613): phosphoinositide-3-kinase regulatory subunit alpha/beta/delta [K02649]
* PIK3R3 (129037454): phosphoinositide-3-kinase regulatory subunit alpha/beta/delta [K02649]
* TOP2A (129017190): (RefSeq) DNA topoisomerase 2-alpha [K03164; EC 5.6.2.2]
* TOP2B (129033905): (RefSeq) DNA topoisomerase 2-beta isoform X1 [K03164; EC 5.6.2.2]
* POLH (129039473): DNA polymerase eta isoform X1 [K03509; EC 2.7.7.7]
* MAPK3 (129015849): (RefSeq) mitogen-activated protein kinase 3 [K04371; EC 2.7.11.24]
* MAPK1 (129022833): (RefSeq) mitogen-activated protein kinase 1 [K04371; EC 2.7.11.24]
* FASLG (129012290): (RefSeq) tumor necrosis factor ligand superfamily member 6 isoform X1 [K04389]
* CASP8 (129032088): (RefSeq) caspase-8 isoform X1 [K04398; EC 3.4.22.61]
* CASP9 (129007040): (RefSeq) caspase-9 isoform X1 [K04399; EC 3.4.22.62]
* MAP3K5 (129038517): (RefSeq) mitogen-activated protein kinase kinase kinase 5 [K04426; EC 2.7.11.25]
* TP53 (129017148): (RefSeq) cellular tumor antigen P53 [K04451]
* AKT1 (129012311): (RefSeq) RAC-alpha serine/threonine-protein kinase isoform X1 [K04456; EC 2.7.11.1]
* AKT2 (129019700): (RefSeq) RAC-beta serine/threonine-protein kinase isoform X1 [K04456; EC 2.7.11.1]
* AKT3 (129043915): (RefSeq) RAC-gamma serine/threonine-protein kinase isoform X1 [K04456; EC 2.7.11.1]
* BCL2L1 (129021472): (RefSeq) bcl-2-like protein 1 [K04570]
* XIAP (129024746): (RefSeq) E3 ubiquitin-protein ligase XIAP isoform X1 [K04725; EC 2.3.2.27]
* BID (129023041): BH3 interacting domain death agonist [K04726]
* ATM (129008963): serine-protein kinase ATM [K04728; EC 2.7.11.1]
* ERBB2 (129017124): (RefSeq) receptor tyrosine-protein kinase ErbB-2 isoform X1 [K05083; EC 2.7.10.1]
* ABCC2 (129006293): (RefSeq) ATP-binding cassette sub-family C member 2 [K05666]
* PDPK1 (129015996): (RefSeq) 3-phosphoinositide-dependent protein kinase 1 isoform X1 [K06276; EC 2.7.11.1]
* 129015998: LOW QUALITY PROTEIN: putative 3-phosphoinositide-dependent protein kinase 2 [K06276; EC 2.7.11.1]
* CDKN2A (129043706): cyclin-dependent kinase inhibitor 2A [K06621]
* CDKN1A (129038566): cyclin-dependent kinase inhibitor 1A [K06625]
* MDM2 (129009950): (RefSeq) E3 ubiquitin-protein ligase Mdm2 isoform X1 [K06643; EC 2.3.2.27]
* BIRC5 (129016896): (RefSeq) baculoviral IAP repeat-containing protein 5 isoform X1 [K08731]
* MLH1 (129033112): DNA mismatch repair protein Mlh1 isoform X2 [K08734]
* MSH2 (129030137): DNA mismatch repair protein Msh2 isoform X1 [K08735]
* MSH3 (129037552): DNA mismatch repair protein Msh3 isoform X1 [K08736]
* MSH6 (129024803): DNA mismatch repair protein Msh6 isoform X1 [K08737]
* 129007456: cytochrome c [K08738]
* 129011544: cytochrome c [K08738]
* 129011861: cytochrome c [K08738]
* 129011906: cytochrome c [K08738]
* 129015902: cytochrome c [K08738]
* 129024929: cytochrome c [K08738]
* 129029732: cytochrome c [K08738]
* 129031577: cytochrome c [K08738]
* CYCS (129040981): cytochrome c [K08738]
* 129041719: cytochrome c [K08738]
* 129042709: cytochrome c [K08738]
* 129042841: cytochrome c [K08738]
* 129042854: cytochrome c [K08738]
* PMAIP1 (129019115): phorbol-12-myristate-13-acetate-induced protein 1 [K10131]
* BBC3 (129020809): Bcl-2-binding component 3 [K10132]
* BRCA1 (129017314): breast cancer type 1 susceptibility protein homolog isoform X1 [K10605; EC 2.3.2.27]
* XPA (129044330): (RefSeq) DNA repair protein complementing XP-A cells isoform X1 [K10847]
* ERCC1 (129019987): DNA excision repair protein ERCC-1 isoform X1 [K10849]
* 129011548: bcl-2 homologous antagonist/killer-like [K14021]
* BAK1 (129037905): (RefSeq) bcl-2 homologous antagonist/killer isoform X1 [K14021]
* SLC31A1 (129043831): (RefSeq) high affinity copper uptake protein 1 [K14686]
* BIRC3 (129007347): (RefSeq) baculoviral IAP repeat-containing protein 3 isoform X1 [K16060]
* BIRC2 (129007619): (RefSeq) baculoviral IAP repeat-containing protein 2 [K16060]
* ATP7B (129011411): (RefSeq) copper-transporting ATPase 2 isoform X1 [K17686; EC 7.2.2.8]
* ATP7A (129024961): (RefSeq) copper-transporting ATPase 1 isoform X1 [K17686; EC 7.2.2.8]
* GSTP1 (129008235): (RefSeq) glutathione S-transferase P [K23790; EC 2.5.1.18]

Name of this pathway: Platinum drug resistance - Pongo pygmaeus (Bornean orangutan)
KEGG pathway ppyg01524
Class: Human Diseases > Drug resistance: antineoplastic

Platinum-based drugs cisplatin, carboplatin and oxaliplatin are widely used in the therapy of solid malignancies, including testicular, ovarian, head and neck, colorectal, bladder and lung cancers. The mechanism of action of Platinum-based drugs involves covalent binding to purine DNA bases, which primarily leads to cellular apoptosis. Their clinical success is, however, limited due to severe side effects and intrinsic or acquired resistance to the treatment. Platinum resistance could arise from decreased drug influx, increased drug efflux, intracellular detoxification by glutathione, etc., decreased binding (e.g., due to high intracellular pH), increased DNA repair, decreased mismatch repair, defective apoptosis, and altered oncogene expression.
